Organism: Acer truncatum
Source: MapMan bin assignment (PLAZA 5.0)

Genes assigned to this bin (1):
- Atru.chr4.3152

MapMan bin: Multi-process regulation > ppGpp (hyperphosphorylated guanylate) signalling > ppGpp synthetase (CRSH)
Identifier: 27.13.1
Parent bin: Multi-process regulation > ppGpp (hyperphosphorylated guanylate) signalling
